Organism: Paraeggerthella hongkongensis. Proteins placed by automatic annotation (unreviewed entries).

Sub-pathway: 7,8-dihydrofolate from 2-amino-4-hydroxy-6-hydroxymethyl-7,8-dihydropteridine diphosphate and 4-aminobenzoate
Step 1 of 2: dihydropteroate synthase (EC 2.5.1.15); 2-amino-4-hydroxy-6-hydroxymethyldihydropteridine diphosphokinase (EC 2.7.6.3). Genes: DMP08_09640 (A0A3N0B2F2)
  (7,8-dihydropterin-6-yl)methyl diphosphate + 4-aminobenzoate = 7,8-dihydropteroate + diphosphate [RHEA:19949]
  6-hydroxymethyl-7,8-dihydropterin + ATP = (7,8-dihydropterin-6-yl)methyl diphosphate + AMP + H(+) [RHEA:11412]

Pathway: tetrahydrofolate biosynthesis (cofactor biosynthesis) in Paraeggerthella hongkongensis.
